Protoheme biosynthesis in Salegentibacter flavus

Class: Porphyrin-containing compound metabolism. Proteins placed by automatic annotation (unreviewed entries).

Sub-pathway: protoheme from protoporphyrin-IX
Step 1 of 1: protoporphyrin ferrochelatase (EC 4.98.1.1); coproporphyrin ferrochelatase (EC 4.99.1.9). Genes: hemH (SAMN05660413_01570, A0A1I4ZYQ7)
  heme b + 2 H(+) = protoporphyrin IX + Fe(2+) [RHEA:22584]
  Fe-coproporphyrin III + 2 H(+) = coproporphyrin III + Fe(2+) [RHEA:49572]
